Organism: Oecophyllibacter saccharovorans. Proteins placed by automatic annotation (unreviewed entries).

Member: phosphatidylglycerol--prolipoprotein diacylglyceryl transferase (EC 2.5.1.145). Genes: lgt (E3202_05650, A0A506UMF4)
  L-cysteinyl-[prolipoprotein] + a 1,2-diacyl-sn-glycero-3-phospho-(1'-sn-glycerol) = an S-1,2-diacyl-sn-glyceryl-L-cysteinyl-[prolipoprotein] + sn-glycerol 1-phosphate + H(+) [RHEA:56712]

Pathway: lipoprotein biosynthesis (diacylglyceryl transfer) (protein modification) in Oecophyllibacter saccharovorans.
